A KEGG organism pathway
Organism: Microbacterium plantarum (Prokaryotes > Bacteria > Actinomycetota > Microbacterium)
Genes are placed on KEGG's reference pathway by orthology. The organism may not use every step.
Only part of this genome's gene assignments is listed here.

[Reactions]
* Formaldehyde => Formate. Formaldehyde + NAD+ + H2O <=> Formate + NADH + H+ (R00604, EC 1.2.1.46). Catalysed by glutathione-independent formaldehyde dehydrogenase: VC184_10415, VC184_14655.
* trans-3-Chloro-2-propene-1-ol => trans-3-Chloroallyl aldehyde. trans-3-Chloro-2-propene-1-ol + NAD+ <=> trans-3-Chloroallyl aldehyde + NADH + H+ (R05233, EC 1.1.1.1). Catalysed by acetaldehyde dehydrogenase / alcohol dehydrogenase: adhE (VC184_05230).
* cis-3-Chloro-2-propene-1-ol => cis-3-Chloroallyl aldehyde. cis-3-Chloro-2-propene-1-ol + NAD+ <=> cis-3-Chloroallyl aldehyde + NADH + H+ (R05234, EC 1.1.1.1). Catalysed by acetaldehyde dehydrogenase / alcohol dehydrogenase: adhE.

Name of this pathway: Chloroalkane and chloroalkene degradation - Microbacterium plantarum
KEGG pathway mpln00625
Class: Metabolism > Xenobiotics biodegradation and metabolism
